One subsystem of Path2Models BMID000000140574, a genome-scale metabolic model of Acidovorax sp. (strain JS42): 2 reactions and 3 genes.
The model assigns no subsystems; reactions are grouped by the KEGG pathway of their KEGG reaction, so a group may be only a fragment of its pathway. Arrows are two-way because the pipeline did not curate directions.

1. L-tyrosine:2-oxoglutarate aminotransferase, EC 2.6.1.1, 2.6.1.5, 2.6.1.57, 2.6.1.9
   2-oxoglutarate + L-tyrosine zwitterion <=> 3-(4-hydroxyphenyl)pyruvate + L-glutamate  (intracellular)
   Genes: Ajs_0762 or Ajs_3179 or Ajs_2151

2. L-Tyrosine:oxygen oxidoreductase (deaminating), EC 1.4.3.2
   H(+) + H2O + dioxygen + L-tyrosine zwitterion <=> H(+) + NH4(+) + 3-(4-hydroxyphenyl)pyruvate + hydrogen peroxide  (intracellular)
   Genes: Ajs_0762 or Ajs_2151 or Ajs_3179

Genes: Ajs_0762, Ajs_3179, Ajs_2151

Subsystem: Isoquinoline alkaloid biosynthesis